UDP-N-acetyl-alpha-D-glucosamine biosynthesis in Saprolegnia diclina VS20

Class: Nucleotide-sugar biosynthesis. Proteins placed by automatic annotation (unreviewed entries).

Sub-pathway: N-acetyl-alpha-D-glucosamine 1-phosphate from alpha-D-glucosamine 6-phosphate (route I)
Step 2 of 2: phosphoacetylglucosamine mutase (EC 5.4.2.3). Genes: SDRG_05406 (T0QT46)
  N-acetyl-alpha-D-glucosamine 1-phosphate = N-acetyl-D-glucosamine 6-phosphate [RHEA:23804]

Not placed at a step:
Other members. Genes: SDRG_00669 (T0R5V7)
